Oxalate degradation in Bradyrhizobium sacchari

Class: Metabolic intermediate degradation. Proteins placed by automatic annotation (unreviewed entries).

Sub-pathway: CO(2) and formate from oxalate
Step 1 of 2: formyl-CoA transferase (EC 2.8.3.16). Genes: frc (FBZ95_107196, A0A560JP09)
  formyl-CoA + oxalate = oxalyl-CoA + formate [RHEA:16545]
